D-glucarate degradation in Bradyrhizobium sacchari

Class: Carbohydrate acid metabolism. Proteins placed by automatic annotation (unreviewed entries).

Sub-pathway: 2,5-dioxopentanoate from D-glucarate
Step 1 of 2: glucarate dehydratase (EC 4.2.1.40). Genes: FBZ95_10628 (A0A560JMC7)
  D-glucarate = 5-dehydro-4-deoxy-D-glucarate + H2O [RHEA:14573]
Step 2 of 2: 5-dehydro-4-deoxyglucarate dehydratase (EC 4.2.1.41). Genes: FBZ95_10627 (A0A560JMB4)
  5-dehydro-4-deoxy-D-glucarate + H(+) = 2,5-dioxopentanoate + CO2 + H2O [RHEA:24608]
